S-adenosyl-L-methionine biosynthesis in Borborobacter arsenicus

Class: Amino-acid biosynthesis. Proteins placed by automatic annotation (unreviewed entries).

Other members. Genes: EET67_17230 (A0A432V309)
